Pathway: Riboflavin metabolism - Naasia aerilata
KEGG pathway naei00740
Organism: Naasia aerilata (Prokaryotes > Bacteria > Actinomycetota > Naasia)
Projected from a reference pathway through KEGG orthologs, so not all of it need apply to this organism.
Only part of this genome's gene assignments is listed here.
Class: Metabolism > Metabolism of cofactors and vitamins

## Riboflavin biosynthesis, plants and bacteria, GTP => riboflavin/FMN/FAD (module M00125, partly present)
Step 1: GTP => 2,5-Diamino-6-(5-phospho-D-ribosylamino)pyrimidin-4(3H)-one. GTP + 4 H2O <=> Formate + 2,5-Diamino-6-(5-phospho-D-ribosylamino)pyrimidin-4(3H)-one + 2 Orthophosphate (R00425, EC 3.5.4.25). Catalysed by 3,4-dihydroxy 2-butanone 4-phosphate synthase / GTP cyclohydrolase II: ribBA (GCM126_17370).
Step 2: 2,5-Diamino-6-(5-phospho-D-ribosylamino)pyrimidin-4(3H)-one => 5-Amino-6-(5'-phosphoribosylamino)uracil. Reaction R03459.
Step 3: 5-Amino-6-(5'-phosphoribosylamino)uracil => 5-Amino-6-(5'-phospho-D-ribitylamino)uracil. Reaction R03458.
Step 4: 5-Amino-6-(5'-phospho-D-ribitylamino)uracil => 5-Amino-6-(1-D-ribitylamino)uracil. Reaction R07280.
Step 5: New starting compound: D-Ribulose 5-phosphate => L-3,4-Dihydroxybutan-2-one 4-phosphate. D-Ribulose 5-phosphate <=> L-3,4-Dihydroxybutan-2-one 4-phosphate + Formate (R07281, EC 4.1.99.12). Catalysed by 3,4-dihydroxy 2-butanone 4-phosphate synthase / GTP cyclohydrolase II: ribBA.
Step 6: 5-Amino-6-(1-D-ribitylamino)uracil + L-3,4-Dihydroxybutan-2-one 4-phosphate => 6,7-Dimethyl-8-(D-ribityl)lumazine. 5-Amino-6-(1-D-ribitylamino)uracil + L-3,4-Dihydroxybutan-2-one 4-phosphate <=> 6,7-Dimethyl-8-(D-ribityl)lumazine + 2 H2O + Orthophosphate (R04457, EC 2.5.1.78). Catalysed by 6,7-dimethyl-8-ribityllumazine synthase: ribH (GCM126_17360).
Step 7: 6,7-Dimethyl-8-(D-ribityl)lumazine => Riboflavin. 2 6,7-Dimethyl-8-(D-ribityl)lumazine <=> Riboflavin + 5-Amino-6-(1-D-ribitylamino)uracil (R00066, EC 2.5.1.9). Catalysed by riboflavin synthase: ribE (GCM126_17380).
Step 8: Riboflavin => FMN. ATP + Riboflavin <=> ADP + FMN (R00549, EC 2.7.1.26). Catalysed by riboflavin kinase / FMN adenylyltransferase: GCM126_35970.
Step 9: FMN => FAD. ATP + FMN <=> Diphosphate + FAD (R00161, EC 2.7.7.2). Catalysed by riboflavin kinase / FMN adenylyltransferase: GCM126_35970.
